Teichoic acid biosynthesis - Aliivibrio salmonicida
KEGG pathway vsa00552
Organism: Aliivibrio salmonicida (Prokaryotes > Bacteria > other Gammaproteobacteria > Aliivibrio)
Derived from the reference map by orthology, which does not show that the pathway is active here.
Class: Metabolism > Glycan biosynthesis and metabolism

Teichoic acids (TAs) are a class of cell surface glycopolymers found in the cell wall of Gram-positive bacteria. They are anionic polymers consisting of glycerol phosphate (GroP) or ribitol phosphate (RboP) repeat units linked by phosphodiester bonds. There are two types of teichoic acids: wall teichoic acid (WTA), which is attached to peptidoglycan by a disaccharide linkage unit, and lipoteichoic acid (LTA), which is attached to the plasma membrane by the Glc-DAG anchor. The repat units of both WTA and LTA may further be modified by glycosyl residues and/or D-alanine esters, generating structural variations.

Reactions:
  di-trans,poly-cis-Undecaprenyl diphosphate => di-trans,poly-cis-Undecaprenyl phosphate. di-trans,poly-cis-Undecaprenyl diphosphate + H2O <=> di-trans,poly-cis-Undecaprenyl phosphate + Orthophosphate (R05627, EC 3.6.1.27). Catalysed by undecaprenyl-diphosphatase: VSAL_I2690.
  UDP-N-acetyl-alpha-D-glucosamine => UDP-2-acetamido-4-dehydro-2,6-dideoxyglucose. UDP-N-acetyl-alpha-D-glucosamine <=> UDP-2-acetamido-4-dehydro-2,6-dideoxyglucose + H2O (R10266, EC 4.2.1.135). Catalysed by UDP-N-acetylglucosamine 4,6-dehydratase: VSAL_I3033.
